Nucleotide metabolism > deoxynucleotides > salvage pathway > multisubstrate deoxyribonucleoside kinase (TK2)
Prasinoderma coloniale, MapMan bin assignment (PLAZA 5.0)

Identifier: 6.3.2.2
Parent bin: Nucleotide metabolism > deoxynucleotides > salvage pathway

Genes assigned to this bin (2):
- PRCOL_00007080
- PRCOL_00005076
